Fatty acid biosynthesis in Certhia familiaris

Class: Lipid metabolism. Proteins placed by automatic annotation (unreviewed entries).

Member: 3-hydroxyacyl-[acyl-carrier-protein] dehydratase (EC 4.2.1.59); 3-oxoacyl-[acyl-carrier-protein] reductase (EC 1.1.1.100); beta-ketoacyl-[acyl-carrier-protein] synthase I (EC 2.3.1.41); [acyl-carrier-protein] S-malonyltransferase (EC 2.3.1.39); enoyl-[acyl-carrier-protein] reductase (NADPH, Re-specific) (EC 1.3.1.39); enoyl-[acyl-carrier-protein] reductase (EC 1.3.1.104); [acyl-carrier-protein] S-acetyltransferase (EC 2.3.1.38); oleoyl-[acyl-carrier-protein] hydrolase (EC 3.1.2.14). Genes: Fasn (CERFAM_R06041, A0A851SJB9)
  a (3R)-hydroxyacyl-[ACP] = a (2E)-enoyl-[ACP] + H2O [RHEA:13097]
  (3R)-hydroxydecanoyl-[ACP] = (2E)-decenoyl-[ACP] + H2O [RHEA:41860]
  a (3R)-hydroxyacyl-[ACP] + NADP(+) = a 3-oxoacyl-[ACP] + NADPH + H(+) [RHEA:17397]
  a fatty acyl-[ACP] + malonyl-[ACP] + H(+) = a 3-oxoacyl-[ACP] + holo-[ACP] + CO2 [RHEA:22836]
  holo-[ACP] + malonyl-CoA = malonyl-[ACP] + CoA [RHEA:41792]
  octanoyl-[ACP] + malonyl-[ACP] + H(+) = 3-oxodecanoyl-[ACP] + holo-[ACP] + CO2 [RHEA:41852]
  dodecanoyl-[ACP] + malonyl-[ACP] + H(+) = 3-oxotetradecanoyl-[ACP] + holo-[ACP] + CO2 [RHEA:41884]
  decanoyl-[ACP] + malonyl-[ACP] + H(+) = 3-oxododecanoyl-[ACP] + holo-[ACP] + CO2 [RHEA:41868]
  tetradecanoyl-[ACP] + malonyl-[ACP] + H(+) = 3-oxohexadecanoyl-[ACP] + holo-[ACP] + CO2 [RHEA:41900]
  hexanoyl-[ACP] + malonyl-[ACP] + H(+) = 3-oxooctanoyl-[ACP] + holo-[ACP] + CO2 [RHEA:41836]
  butanoyl-[ACP] + malonyl-[ACP] + H(+) = 3-oxohexanoyl-[ACP] + holo-[ACP] + CO2 [RHEA:41820]
  a 2,3-saturated acyl-[ACP] + NADP(+) = a (2E)-enoyl-[ACP] + NADPH + H(+) [RHEA:22564]
  (3R)-hydroxyhexadecanoyl-[ACP] = (2E)-hexadecenoyl-[ACP] + H2O [RHEA:41908]
  (2E)-butenoyl-[ACP] + NADPH + H(+) = butanoyl-[ACP] + NADP(+) [RHEA:41812]
  (3R)-hydroxyoctanoyl-[ACP] = (2E)-octenoyl-[ACP] + H2O [RHEA:41844]
  3-oxohexadecanoyl-[ACP] + NADPH + H(+) = (3R)-hydroxyhexadecanoyl-[ACP] + NADP(+) [RHEA:41904]
  (3R)-hydroxydodecanoyl-[ACP] = (2E)-dodecenoyl-[ACP] + H2O [RHEA:41876]
  (3R)-hydroxybutanoyl-[ACP] = (2E)-butenoyl-[ACP] + H2O [RHEA:41808]
  3-oxobutanoyl-[ACP] + NADPH + H(+) = (3R)-hydroxybutanoyl-[ACP] + NADP(+) [RHEA:41804]
  3-oxooctanoyl-[ACP] + NADPH + H(+) = (3R)-hydroxyoctanoyl-[ACP] + NADP(+) [RHEA:41840]
  3-oxohexanoyl-[ACP] + NADPH + H(+) = (3R)-hydroxyhexanoyl-[ACP] + NADP(+) [RHEA:41824]
  hexadecanoyl-[ACP] + malonyl-[ACP] + H(+) = 3-oxooctadecanoyl-[ACP] + holo-[ACP] + CO2 [RHEA:41916]
  (3R)-hydroxyhexanoyl-[ACP] = (2E)-hexenoyl-[ACP] + H2O [RHEA:41828]
  3-oxodecanoyl-[ACP] + NADPH + H(+) = (3R)-hydroxydecanoyl-[ACP] + NADP(+) [RHEA:41856]
  (3R)-hydroxytetradecanoyl-[ACP] = (2E)-tetradecenoyl-[ACP] + H2O [RHEA:41892]
  (2E)-decenoyl-[ACP] + NADPH + H(+) = decanoyl-[ACP] + NADP(+) [RHEA:41864]
  (2E)-dodecenoyl-[ACP] + NADPH + H(+) = dodecanoyl-[ACP] + NADP(+) [RHEA:41880]
  (2E)-tetradecenoyl-[ACP] + NADPH + H(+) = tetradecanoyl-[ACP] + NADP(+) [RHEA:41896]
  acetyl-[ACP] + malonyl-[ACP] + H(+) = 3-oxobutanoyl-[ACP] + holo-[ACP] + CO2 [RHEA:41800]
  3-oxotetradecanoyl-[ACP] + NADPH + H(+) = (3R)-hydroxytetradecanoyl-[ACP] + NADP(+) [RHEA:41888]
  (2E)-octadecenoyl-[ACP] + NADPH + H(+) = octadecanoyl-[ACP] + NADP(+) [RHEA:41928]
  3-oxododecanoyl-[ACP] + NADPH + H(+) = (3R)-hydroxydodecanoyl-[ACP] + NADP(+) [RHEA:41872]
  holo-[ACP] + acetyl-CoA = acetyl-[ACP] + CoA [RHEA:41788]
  hexadecanoyl-[ACP] + H2O = hexadecanoate + holo-[ACP] + H(+) [RHEA:41932]
  (2E)-hexenoyl-[ACP] + NADPH + H(+) = hexanoyl-[ACP] + NADP(+) [RHEA:41832]
  (2E)-hexadecenoyl-[ACP] + NADPH + H(+) = hexadecanoyl-[ACP] + NADP(+) [RHEA:41912]
  (2E)-octenoyl-[ACP] + NADPH + H(+) = octanoyl-[ACP] + NADP(+) [RHEA:41848]
  (3R)-hydroxyoctadecanoyl-[ACP] = (2E)-octadecenoyl-[ACP] + H2O [RHEA:41924]
  tetradecanoyl-[ACP] + H2O = tetradecanoate + holo-[ACP] + H(+) [RHEA:30123]
  3-oxooctadecanoyl-[ACP] + NADPH + H(+) = (3R)-hydroxyoctadecanoyl-[ACP] + NADP(+) [RHEA:41920]
Member: [acyl-carrier-protein] S-malonyltransferase (EC 2.3.1.39). Genes: Mcat (CERFAM_R08777, A0A851S1K5), Patk (CERFAM_R12420, A0A851SGS9)
  holo-[ACP] + malonyl-CoA = malonyl-[ACP] + CoA [RHEA:41792]
Member: very-long-chain (3R)-3-hydroxyacyl-CoA dehydratase (EC 4.2.1.134). Genes: Hacd1 (CERFAM_R11226, A0A851RRC2), Hacd3 (CERFAM_R05768, A0A851S4G3), Hacd2 (CERFAM_R13359, A0A851SB55), Hacd4 (CERFAM_R08799, A0A851SLX8)
  a very-long-chain (3R)-3-hydroxyacyl-CoA = a very-long-chain (2E)-enoyl-CoA + H2O [RHEA:45812]
  (3R)-hydroxyhexadecanoyl-CoA = (2E)-hexadecenoyl-CoA + H2O [RHEA:39159]
